Glycolysis in Thermanaerothrix daxensis GNS 1
Subsystem of EMBL GEMs Thermanaerothrix daxensis GNS 1, a genome-scale metabolic model of Thermanaerothrix daxensis GNS 1. It holds 3 reactions and 2 genes.
The model file names no subsystems; reactions are grouped by the subsystem or pathway that their identifiers have in BiGG, VMH, KEGG or MetaCyc, so a group may be only a fragment of its pathway.

1. Dehydrogluconokinase (2DHGLCK), EC 2.7.1.13
   ATP + 2 H+ + 2-Dehydro-D-gluconate -> ADP + 6-Phospho-2-dehydro-D-gluconate  (cytosol)
   Genes: WP_054520878.1

2. Phosphogluconate 2 dehydrogenase (PGLCNDH), EC 1.1.1.43
   NADPH + 6-Phospho-2-dehydro-D-gluconate <-> 6-Phospho-D-gluconate + 2 H+ + NADP+  (cytosol)
   Genes: WP_054521171.1

3. GADktpp, EC 1.1.99.3
   FAD [cytosol] + D-Gluconate [periplasm] <-> FADH2 [cytosol] + 2-Dehydro-D-gluconate [periplasm]